A KEGG organism pathway
Organism: Leptotrichia shahii (Prokaryotes > Bacteria > Fusobacteriota > Leptotrichia)
The steps and any description are KEGG's general ones. This genome's genes are matched to them by orthology.

Interactions and regulation (reference wiring, genes placed by orthology)
  JCM16776_0212 [luxS] is linked to R-THMF (relation type not given).

Genes
  JCM16776_0212: S-ribosylhomocysteinase [K07173; EC 4.4.1.21]
  JCM16776_1165: anthranilate synthase [K01657; EC 4.1.3.27]
  JCM16776_0229: extracellular ligand-binding receptor [K01999]
  JCM16776_0230: extracellular ligand-binding receptor [K01999]
  JCM16776_0231: inner-membrane translocator [K01997]
  JCM16776_0232: inner-membrane translocator [K01998]
  livG (JCM16776_0233): branched-chain amino acid ABC transporter ATPase [K01995]
  JCM16776_0234: Fe(3+)-transporting ATPase [K01996]
  JCM16776_1689: long-chain-fatty-acid CoA ligase [K01897; EC 6.2.1.3]
  JCM16776_0680: riboflavin biosynthesis protein RibD [K11752; EC 3.5.4.26, 1.1.1.193]
  JCM16776_0019: family 5 extracellular solute-binding protein [K15580]
  JCM16776_0020: family 5 extracellular solute-binding protein [K15580]
  JCM16776_0021: family 5 extracellular solute-binding protein [K15580]
  JCM16776_0022: family 5 extracellular solute-binding protein [K15580]
  JCM16776_1364: ABC transporter, substrate-binding protein, family 5 [K15580]
  JCM16776_0015: alkaline phosphatase [K15581]
  JCM16776_0016: binding-protein-dependent transport system innermembrane protein [K15582]
  JCM16776_0017: oligopeptide/dipeptide ABC transporter ATPase [K15583]
  JCM16776_0018: ABC transporter [K10823]
  JCM16776_1455: family 5 extracellular solute-binding protein [K02035]
  JCM16776_1453: ABC-type dipeptide/oligopeptide/nickel transportsystem, permease component [K02033]
  JCM16776_1454: binding-protein-dependent transport system innermembrane protein [K02034]
  JCM16776_1451: oligopeptide ABC transporter ATP-binding protein [K02031]
  JCM16776_1452: peptide ABC transporter ATP-binding protein [K02032]
  lacD (JCM16776_0561): tagatose 1,6-diphosphate aldolase [K01635; EC 4.1.2.40]
  JCM16776_2005: hypothetical protein [K03217]
  JCM16776_0267: preprotein translocase subunit SecE [K03073]
  secG (JCM16776_0201): preprotein translocase subunit SecG [K03075]
  secY (JCM16776_0167): preprotein translocase subunit SecY [K03076]
  JCM16776_0121: preprotein translocase subunit YajC [K03210]
  JCM16776_1359: hypothetical protein [K03210]
  secA (JCM16776_1389): preprotein translocase subunit SecA [K03070; EC 7.4.2.8]
  ftsY (JCM16776_1846): signal recognition particle-docking protein FtsY [K03110]
  JCM16776_0043: signal recognition particle protein [K03106; EC 3.6.5.4]

This pathway is Quorum sensing - Leptotrichia shahii.
KEGG pathway lsz02024
Class: Cellular Processes > Cellular community - prokaryotes
